Organism: Theileria equi strain WA. Proteins placed by automatic annotation (unreviewed entries).

Member: glycine hydroxymethyltransferase (EC 2.1.2.1). Genes: BEWA_030580 (L0AXB2)
  (6R)-5,10-methylene-5,6,7,8-tetrahydrofolate + glycine + H2O = (6S)-5,6,7,8-tetrahydrofolate + L-serine [RHEA:15481]

Pathway: tetrahydrofolate interconversion (one-carbon metabolism) in Theileria equi strain WA.
